Clusters of the STRING functional association network
Organism: Corynebacterium efficiens

Mostly uncharacterized, incl. Double-stranded DNA binding, and Protein serine/threonine phosphatase activity: BAC16967.1 (Hypothetical protein); BAC17582.1 (Conserved hypothetical protein); gene:10741182 (SOS response-associated protein); BAC17786.1 (Hypothetical protein); gene:10741601 (Uncharacterized protein); gene:10741603 (4HBT domain-containing protein); BAC18006.1 (Hypothetical protein); gene:10741605 (Carboxylic ester hydrolase); BAC18008.1 (Hypothetical protein); gene:10741607 (Uncharacterized protein); BAC18010.1 (Conserved hypothetical protein); gene:10741609 (Putative regulatory protein); BAC18012.1 (Putative cellulose synthase catalytic subunit); gene:10741611 (Putative cellulose synthase catalytic subunit); BAC18014.1 (Putative anti-sigma factor antagonist); gene:10741613 (HATPase_c domain-containing protein); BAC18072.1 (Putative sodium/proline symporter); xerC (Tyrosine recombinase XerC); BAC18728.1 (Putative DNA processing protein); gene:10742347 (Putative magnesium chelatase); BAC18730.1 (Conserved hypothetical protein); gene:10742349 (Excalibur domain-containing protein); BAC18732.1 (Putative transposase); gene:10742351 (annotation not available); BAC19456.1 (Conserved hypothetical protein); gene:10743094 (Uncharacterized protein); proP (Proline/ectoine tranporter ProP)
Mixed, incl. Protein serine/threonine phosphatase activity, and Carboxylesterase, type B: gene:10741601 (Uncharacterized protein); gene:10741603 (4HBT domain-containing protein); BAC18006.1 (Hypothetical protein); gene:10741605 (Carboxylic ester hydrolase); BAC18008.1 (Hypothetical protein); gene:10741607 (Uncharacterized protein); BAC18010.1 (Conserved hypothetical protein); gene:10741609 (Putative regulatory protein); BAC18012.1 (Putative cellulose synthase catalytic subunit); gene:10741611 (Putative cellulose synthase catalytic subunit); BAC18014.1 (Putative anti-sigma factor antagonist); gene:10741613 (HATPase_c domain-containing protein)
Mixed, incl. Protein serine/threonine phosphatase activity, and Anti-sigma factor antagonist activity: BAC18010.1 (Conserved hypothetical protein); gene:10741609 (Putative regulatory protein); BAC18012.1 (Putative cellulose synthase catalytic subunit); gene:10741611 (Putative cellulose synthase catalytic subunit); BAC18014.1 (Putative anti-sigma factor antagonist); gene:10741613 (HATPase_c domain-containing protein)
Mixed, incl. Carboxylesterase, type B, and 5-oxoprolinase (ATP-hydrolyzing) activity: gene:10741601 (Uncharacterized protein); gene:10741603 (4HBT domain-containing protein); BAC18006.1 (Hypothetical protein); gene:10741605 (Carboxylic ester hydrolase); BAC18008.1 (Hypothetical protein); gene:10741607 (Uncharacterized protein)
Mixed, incl. Symporter activity, and DNA integration: BAC16967.1 (Hypothetical protein); BAC17582.1 (Conserved hypothetical protein); gene:10741182 (SOS response-associated protein); BAC17786.1 (Hypothetical protein); BAC18072.1 (Putative sodium/proline symporter); xerC (Tyrosine recombinase XerC); BAC18728.1 (Putative DNA processing protein); gene:10742347 (Putative magnesium chelatase); BAC18730.1 (Conserved hypothetical protein); gene:10742349 (Excalibur domain-containing protein); BAC18732.1 (Putative transposase); gene:10742351 (annotation not available); proP (Proline/ectoine tranporter ProP)
Mixed, incl. DNA integration, and Neutral amino acid transport: BAC16967.1 (Hypothetical protein); BAC17582.1 (Conserved hypothetical protein); gene:10741182 (SOS response-associated protein); BAC17786.1 (Hypothetical protein); BAC18072.1 (Putative sodium/proline symporter); xerC (Tyrosine recombinase XerC); proP (Proline/ectoine tranporter ProP)
Mixed, incl. Horizontal gene transfer, and Excalibur calcium-binding domain: BAC18728.1 (Putative DNA processing protein); gene:10742347 (Putative magnesium chelatase); BAC18730.1 (Conserved hypothetical protein); gene:10742349 (Excalibur domain-containing protein); BAC18732.1 (Putative transposase); gene:10742351 (annotation not available)
Mixed, incl. 3-5-exoribonuclease activity, and Acylphosphatase-like domain superfamily: BAC19175.1 (Conserved hypothetical protein); gene:10742801 (Uncharacterized protein); BAC19177.1 (Hypothetical protein); gene:10742803 (AP_endonuc_2 domain-containing protein); BAC19179.1 (Putative oxidoreductase); orn (Oligoribonuclease)
Mixed, incl. Six-bladed beta-propeller, TolB-like, and Regulation of RNA biosynthetic process: gene:10741691 (Putative glucose dehydrogenase-B); BAC18093.1 (Hypothetical protein); gene:10741693 (Uncharacterized protein); BAC18095.1 (Hypothetical protein); gene:10741695 (Uncharacterized protein)
Mostly uncharacterized, incl. FtsX-like permease family, and Response to abiotic stimulus: BAC16817.1 (Hypothetical protein); BAC17118.1 (Hypothetical protein); gene:10740814 (Uncharacterized protein); gene:10740816 (DUF1801 domain-containing protein); BAC17229.1 (Hypothetical protein); gene:10740824 (Uncharacterized protein); gene:10740979 (Uncharacterized protein); BAC17420.1 (Hypothetical protein); gene:10741013 (Putative gluconate permease protein); BAC17422.1 (Putative monooxygenase protein); gene:10741015 (Uncharacterized protein); BAC17424.1 (Hypothetical protein); gene:10741018 (Uncharacterized protein); BAC17427.1 (Hypothetical protein); BAC17455.1 (Conserved hypothetical protein); gene:10742450 (S4 RNA-binding domain-containing protein); BAC18833.1 (Hypothetical protein); gene:10742452 (Uncharacterized protein); gene:10742455 (Uncharacterized protein); gene:10742553 (Uncharacterized protein); gene:10742876 (Putative ABC transporter permease protein); BAC19247.1 (Putative ABC transporter ATP-binding protein); gene:10742878 (Uncharacterized protein); gene:10743047 (Uncharacterized protein); BAC19413.1 (Putative RNA methyltransferase); BAC19417.1 (Hypothetical protein); cmr (Multidrug resistance protein); gene:10743058 (Uncharacterized protein); BAC19422.1 (Hypothetical protein); gene:10743115 (PG_binding_4 domain-containing protein); BAC19478.1 (Hypothetical protein); gene:10743117 (Uncharacterized protein); BAC19480.1 (Putative beta-N-acetylglucosaminidase); gene:10743119 (Usp domain-containing protein); BAC19482.1 (Hypothetical protein); BAC19484.1 (Conserved hypothetical protein)
Mostly uncharacterized, incl. FtsX-like permease family, and Cell outer membrane: BAC16817.1 (Hypothetical protein); gene:10740824 (Uncharacterized protein); BAC17420.1 (Hypothetical protein); gene:10741013 (Putative gluconate permease protein); BAC17422.1 (Putative monooxygenase protein); gene:10741015 (Uncharacterized protein); BAC17424.1 (Hypothetical protein); gene:10741018 (Uncharacterized protein); BAC17427.1 (Hypothetical protein); BAC17455.1 (Conserved hypothetical protein); gene:10742450 (S4 RNA-binding domain-containing protein); BAC18833.1 (Hypothetical protein); gene:10742452 (Uncharacterized protein); gene:10742455 (Uncharacterized protein); gene:10742553 (Uncharacterized protein); gene:10742876 (Putative ABC transporter permease protein); BAC19247.1 (Putative ABC transporter ATP-binding protein); gene:10742878 (Uncharacterized protein); gene:10743058 (Uncharacterized protein); BAC19422.1 (Hypothetical protein)
Mixed, incl. FtsX-like permease family, and Cell outer membrane: BAC16817.1 (Hypothetical protein); gene:10740824 (Uncharacterized protein); BAC17455.1 (Conserved hypothetical protein); gene:10742450 (S4 RNA-binding domain-containing protein); BAC18833.1 (Hypothetical protein); gene:10742452 (Uncharacterized protein); gene:10742455 (Uncharacterized protein); gene:10742553 (Uncharacterized protein); gene:10742876 (Putative ABC transporter permease protein); BAC19247.1 (Putative ABC transporter ATP-binding protein); gene:10742878 (Uncharacterized protein); gene:10743058 (Uncharacterized protein)
Mixed, incl. MacB, ATP-binding domain, and FtsX-like permease family: gene:10742553 (Uncharacterized protein); gene:10742876 (Putative ABC transporter permease protein); BAC19247.1 (Putative ABC transporter ATP-binding protein); gene:10742878 (Uncharacterized protein); gene:10743058 (Uncharacterized protein)
Mixed, incl. Flavin monooxygenase-like, and Gluconate transporter: BAC17420.1 (Hypothetical protein); gene:10741013 (Putative gluconate permease protein); BAC17422.1 (Putative monooxygenase protein); gene:10741015 (Uncharacterized protein); BAC17424.1 (Hypothetical protein)
Mostly uncharacterized, incl. Abi-like protein, and Ether hydrolase activity: BAC17118.1 (Hypothetical protein); gene:10740814 (Uncharacterized protein); gene:10740816 (DUF1801 domain-containing protein); BAC17229.1 (Hypothetical protein); gene:10740979 (Uncharacterized protein); gene:10743047 (Uncharacterized protein); BAC19413.1 (Putative RNA methyltransferase); BAC19417.1 (Hypothetical protein); cmr (Multidrug resistance protein); gene:10743115 (PG_binding_4 domain-containing protein); BAC19478.1 (Hypothetical protein); gene:10743117 (Uncharacterized protein); BAC19480.1 (Putative beta-N-acetylglucosaminidase); gene:10743119 (Usp domain-containing protein); BAC19482.1 (Hypothetical protein); BAC19484.1 (Conserved hypothetical protein)
Mixed, incl. Abi-like protein, and Fusaric acid resistance protein-like: gene:10740814 (Uncharacterized protein); gene:10740816 (DUF1801 domain-containing protein); BAC17229.1 (Hypothetical protein); gene:10740979 (Uncharacterized protein); gene:10743047 (Uncharacterized protein)
Mixed, incl. Glycoside hydrolase, family 3, N-terminal, and Magnesium chelatase activity: gene:10743115 (PG_binding_4 domain-containing protein); BAC19478.1 (Hypothetical protein); gene:10743117 (Uncharacterized protein); BAC19480.1 (Putative beta-N-acetylglucosaminidase); gene:10743119 (Usp domain-containing protein); BAC19482.1 (Hypothetical protein); BAC19484.1 (Conserved hypothetical protein)
Mixed, incl. Nicotinate and nicotinamide metabolism, and Coenzyme A metabolic process: cobB2 (Putative cobalamin biosynthesis protein); BAC17603.1 (Putative NADH pyrophosphatase); coaA (Pantothenate kinase); gene:10741523 (Putative nicotinate mononucleotide pyrophosphorylase); nadA (Putative quinolinate synthetase); gene:10741525 (Nudix hydrolase domain-containing protein); BAC17928.1 (Conserved hypothetical protein); gene:10741527 (Uncharacterized protein); BAC17930.1 (Conserved hypothetical protein); BAC17936.1 (Putative competence-damage inducible protein); gene:10741831 (CMP/dCMP-type deaminase domain-containing protein); gene:10741846 (Putative alkanal monooxygenase alpha chain); gene:10741848 (Uncharacterized protein); ung (Uracil-DNA glycosylase); BAC18247.1 (Conserved hypothetical protein); gene:10741854 (Uncharacterized protein); coaD (Putative phosphopantetheine adenylyltransferase); gene:10741856 (Probable membrane transporter protein); BAC18292.1 (Putative nucleoside hydrolase); gene:10741898 (Putative transport protein); gene:10741900 (Putative transcription regulator); BAC18296.1 (Putative amino acid permease); gene:10741902 (Uncharacterized protein); gene:10742145 (Coenzyme A biosynthesis bifunctional protein CoaBC); gene:10742284 (Putative competence-damage inducible protein); BAC18669.1 (Putative integral membrane export protein); gene:10742288 (Uncharacterized protein); BAC18680.1 (Putative nucleoside hydrolase); gene:10742684 (Uncharacterized protein); BAC19064.1 (Putative phosphoglycerate mutase); BAC19066.1 (Hypothetical protein); nadD (Probable nicotinate-nucleotide adenylyltransferase); BAC19068.1 (Hypothetical protein); gene:10742690 (Cutinase domain-containing protein); gene:10742692 (Uncharacterized protein); gene:10742694 (Uncharacterized protein); BAC19195.1 (Putative pyrazinamidase/nicotinamidase); gene:10742850 (Nicotinate phosphoribosyltransferase); nadE (NH(3)-dependent NAD(+) synthetase)
Mixed, incl. Peptidase S26, and RNA-DNA hybrid ribonuclease activity: BAC18734.1 (Conserved hypothetical protein); rnhB (Ribonuclease HII); BAC18736.1 (Putative signal peptidase I); gene:10742355 (Putative ABC transporter ATP-binding protein); lepA (Putative GTP-binding membrane protein LepA)
Nicotinate and nicotinamide metabolism, and Cell motility: cobB2 (Putative cobalamin biosynthesis protein); BAC17603.1 (Putative NADH pyrophosphatase); gene:10741523 (Putative nicotinate mononucleotide pyrophosphorylase); nadA (Putative quinolinate synthetase); gene:10741525 (Nudix hydrolase domain-containing protein); BAC17928.1 (Conserved hypothetical protein); gene:10741527 (Uncharacterized protein); BAC17930.1 (Conserved hypothetical protein); BAC17936.1 (Putative competence-damage inducible protein); gene:10741831 (CMP/dCMP-type deaminase domain-containing protein); BAC18292.1 (Putative nucleoside hydrolase); gene:10741898 (Putative transport protein); gene:10741900 (Putative transcription regulator); BAC18296.1 (Putative amino acid permease); gene:10741902 (Uncharacterized protein); gene:10742284 (Putative competence-damage inducible protein); BAC18680.1 (Putative nucleoside hydrolase); nadD (Probable nicotinate-nucleotide adenylyltransferase); BAC19195.1 (Putative pyrazinamidase/nicotinamidase); gene:10742850 (Nicotinate phosphoribosyltransferase); nadE (NH(3)-dependent NAD(+) synthetase)
Pyridine nucleotide metabolic process, and Cell motility: cobB2 (Putative cobalamin biosynthesis protein); BAC17603.1 (Putative NADH pyrophosphatase); gene:10741523 (Putative nicotinate mononucleotide pyrophosphorylase); nadA (Putative quinolinate synthetase); gene:10741525 (Nudix hydrolase domain-containing protein); BAC17928.1 (Conserved hypothetical protein); gene:10741527 (Uncharacterized protein); BAC17930.1 (Conserved hypothetical protein); BAC17936.1 (Putative competence-damage inducible protein); gene:10742284 (Putative competence-damage inducible protein); nadD (Probable nicotinate-nucleotide adenylyltransferase); BAC19195.1 (Putative pyrazinamidase/nicotinamidase); gene:10742850 (Nicotinate phosphoribosyltransferase); nadE (NH(3)-dependent NAD(+) synthetase)
Pyridine nucleotide metabolic process: cobB2 (Putative cobalamin biosynthesis protein); BAC17603.1 (Putative NADH pyrophosphatase); nadD (Probable nicotinate-nucleotide adenylyltransferase); BAC19195.1 (Putative pyrazinamidase/nicotinamidase); gene:10742850 (Nicotinate phosphoribosyltransferase); nadE (NH(3)-dependent NAD(+) synthetase)
Cell motility, and NAD biosynthetic process: gene:10741523 (Putative nicotinate mononucleotide pyrophosphorylase); nadA (Putative quinolinate synthetase); gene:10741525 (Nudix hydrolase domain-containing protein); BAC17928.1 (Conserved hypothetical protein); gene:10741527 (Uncharacterized protein); BAC17930.1 (Conserved hypothetical protein)
Mixed, incl. Ribonucleoside hydrolase-like, and Amino acid permease: gene:10741831 (CMP/dCMP-type deaminase domain-containing protein); BAC18292.1 (Putative nucleoside hydrolase); gene:10741898 (Putative transport protein); gene:10741900 (Putative transcription regulator); BAC18296.1 (Putative amino acid permease); gene:10741902 (Uncharacterized protein); BAC18680.1 (Putative nucleoside hydrolase)
Mixed, incl. Coenzyme A metabolic process, and Cutinase/acetylxylan esterase: coaA (Pantothenate kinase); gene:10741846 (Putative alkanal monooxygenase alpha chain); gene:10741848 (Uncharacterized protein); ung (Uracil-DNA glycosylase); BAC18247.1 (Conserved hypothetical protein); gene:10741854 (Uncharacterized protein); coaD (Putative phosphopantetheine adenylyltransferase); gene:10741856 (Probable membrane transporter protein); gene:10742145 (Coenzyme A biosynthesis bifunctional protein CoaBC); gene:10742684 (Uncharacterized protein); BAC19064.1 (Putative phosphoglycerate mutase); BAC19066.1 (Hypothetical protein); BAC19068.1 (Hypothetical protein); gene:10742690 (Cutinase domain-containing protein); gene:10742692 (Uncharacterized protein); gene:10742694 (Uncharacterized protein)
Mixed, incl. Coenzyme A metabolic process, and Glycerol metabolic process: coaA (Pantothenate kinase); gene:10741846 (Putative alkanal monooxygenase alpha chain); gene:10741848 (Uncharacterized protein); ung (Uracil-DNA glycosylase); BAC18247.1 (Conserved hypothetical protein); gene:10741854 (Uncharacterized protein); coaD (Putative phosphopantetheine adenylyltransferase); gene:10741856 (Probable membrane transporter protein); gene:10742145 (Coenzyme A biosynthesis bifunctional protein CoaBC); gene:10742684 (Uncharacterized protein)
Mixed, incl. Luciferase family oxidoreductase, group 1, and Methyltransferase small domain: gene:10741846 (Putative alkanal monooxygenase alpha chain); gene:10741848 (Uncharacterized protein); ung (Uracil-DNA glycosylase); gene:10741854 (Uncharacterized protein); gene:10741856 (Probable membrane transporter protein)
Mixed, incl. Cutinase/acetylxylan esterase, and Predicted membrane protein (DUF2254): BAC19064.1 (Putative phosphoglycerate mutase); BAC19066.1 (Hypothetical protein); BAC19068.1 (Hypothetical protein); gene:10742690 (Cutinase domain-containing protein); gene:10742692 (Uncharacterized protein); gene:10742694 (Uncharacterized protein)
Mixed, incl. Capsule organization, and ABC transporters: gene:10740550 (Glutamate--cysteine ligase); BAC16973.1 (Putative oxidoreductase); gene:10740554 (Putative oxidoreductase); BAC16975.1 (Conserved hypothetical protein); gene:10740556 (Putative transport system permease protein); BAC16977.1 (Putative transport system permease protein); gene:10740558 (Putative transport system ATP-binding protein); BAC16979.1 (Hypothetical protein); gene:10740560 (Uncharacterized protein); BAC16981.1 (Hypothetical protein); gene:10740562 (GtrA domain-containing protein); BAC16983.1 (Hypothetical protein); gene:10740564 (MOSC domain-containing protein); gene:10741589 (Iron-sulfur cluster carrier protein); BAC17992.1 (Hypothetical protein); gene:10741591 (Uncharacterized protein); BAC17994.1 (Conserved hypothetical protein); gene:10741593 (Uncharacterized protein); BAC17996.1 (Hypothetical protein); gene:10741595 (Probable membrane transporter protein); gene:10743160 (Putative membrane protein); BAC19523.1 (Conserved hypothetical protein); gene:10743162 (Glft2_N domain-containing protein)
Mixed, incl. Capsule organization, and GtrA-like protein: gene:10740550 (Glutamate--cysteine ligase); BAC16973.1 (Putative oxidoreductase); gene:10740554 (Putative oxidoreductase); BAC16975.1 (Conserved hypothetical protein); gene:10740556 (Putative transport system permease protein); BAC16977.1 (Putative transport system permease protein); gene:10740558 (Putative transport system ATP-binding protein); BAC16979.1 (Hypothetical protein); gene:10740560 (Uncharacterized protein); BAC16981.1 (Hypothetical protein); gene:10740562 (GtrA domain-containing protein); BAC16983.1 (Hypothetical protein); gene:10740564 (MOSC domain-containing protein); gene:10743160 (Putative membrane protein); BAC19523.1 (Conserved hypothetical protein); gene:10743162 (Glft2_N domain-containing protein)
Mixed, incl. Molybdenum ion binding, and MM3350-like superfamily: gene:10740550 (Glutamate--cysteine ligase); BAC16975.1 (Conserved hypothetical protein); gene:10740556 (Putative transport system permease protein); BAC16977.1 (Putative transport system permease protein); gene:10740558 (Putative transport system ATP-binding protein); BAC16979.1 (Hypothetical protein); gene:10740560 (Uncharacterized protein); BAC16981.1 (Hypothetical protein); BAC16983.1 (Hypothetical protein); gene:10740564 (MOSC domain-containing protein)
Organic cation transport, and MetI-like superfamily: BAC16975.1 (Conserved hypothetical protein); gene:10740556 (Putative transport system permease protein); BAC16977.1 (Putative transport system permease protein); gene:10740558 (Putative transport system ATP-binding protein); BAC16979.1 (Hypothetical protein)
Protein folding, and Clp protease: BAC16839.1 (Putative peptidylprolyl isomerase); gene:10740419 (Rhomboid domain-containing protein); groS (Putative chaperonin GroES); groL1 (60 kDa chaperonin 1); gene:10741311 (Peptidyl-prolyl cis-trans isomerase); gene:10742186 (Putative peptidylprolyl isomerase); gene:10742246 (Uncharacterized protein); BAC18629.1 (Putative ATP-dependent helicase); dnaJ1 (Chaperone protein DnaJ 1); hrcA (Putative heat shock gene transcriptional repressor HrcA); BAC19072.1 (Hypothetical protein); gene:10742715 (Putative heat shock protein); clpX (Putative ATP-dependent Clp protease ATP-binding subunit); clpP1 (Putative endopeptidase Clp chain P2); clpP2 (ATP-dependent Clp protease proteolytic subunit 2); gene:10742976 (Putative endopeptidase Clp ATP-binding chain C); groL2 (60 kDa chaperonin 2); clpB (Chaperone protein ClpB); BAC19436.1 (Putative heat shock protein HspR); dnaJ2 (Chaperone protein DnaJ 2); grpE (Putative heat shock protein GrpE); dnaK (Chaperone protein DnaK); BAC19711.1 (Putative ATP-dependent helicase)
Capsule organization: BAC16973.1 (Putative oxidoreductase); gene:10740554 (Putative oxidoreductase); gene:10740562 (GtrA domain-containing protein); gene:10743160 (Putative membrane protein); BAC19523.1 (Conserved hypothetical protein); gene:10743162 (Glft2_N domain-containing protein)
Mixed, incl. Magnesium ion transport, and General stress protein 17M-like domain: gene:10741589 (Iron-sulfur cluster carrier protein); BAC17992.1 (Hypothetical protein); gene:10741591 (Uncharacterized protein); BAC17994.1 (Conserved hypothetical protein); gene:10741593 (Uncharacterized protein); BAC17996.1 (Hypothetical protein)
Stress response, and Chaperonin Cpn60/GroEL: groS (Putative chaperonin GroES); groL1 (60 kDa chaperonin 1); dnaJ1 (Chaperone protein DnaJ 1); hrcA (Putative heat shock gene transcriptional repressor HrcA); gene:10742715 (Putative heat shock protein); groL2 (60 kDa chaperonin 2); clpB (Chaperone protein ClpB); BAC19436.1 (Putative heat shock protein HspR); dnaJ2 (Chaperone protein DnaJ 2); grpE (Putative heat shock protein GrpE); dnaK (Chaperone protein DnaK)
Mixed, incl. CNNM, transmembrane domain, and Ribosome biogenesis: BAC18388.1 (Conserved hypothetical protein); BAC18390.1 (Conserved hypothetical protein); gene:10742000 (Uncharacterized protein); BAC18392.1 (Hypothetical protein); gene:10742002 (Uncharacterized protein); BAC18394.1 (Conserved hypothetical protein); gene:10742004 (Uncharacterized protein); BAC18396.1 (Putative ATP-dependent RNA helicase); BAC18400.1 (Conserved hypothetical protein); BAC18738.1 (Conserved hypothetical protein); gene:10742357 (Putative integral membrane protein); BAC18740.1 (Putative integral membrane protein); gene:10742612 (Uncharacterized protein); recO (DNA repair protein RecO); era (Putative GTP-binding protein); gene:10742616 (Uncharacterized protein); gene:10742618 (Putative phosphate starvation-induced protein PhoH); BAC18998.1 (Conserved hypothetical protein); gene:10742622 (Heme chaperone HemW); BAC19002.1 (Hypothetical protein); gene:10742624 (Uncharacterized protein); BAC19004.1 (Hypothetical protein); gene:10742628 (Putative ABC transporter ATP-binding protein); BAC19008.1 (Putative formamidase); gene:10742630 (CHY-type domain-containing protein)
Mixed, incl. CNNM, transmembrane domain, and Ribosome biogenesis: BAC18388.1 (Conserved hypothetical protein); BAC18390.1 (Conserved hypothetical protein); gene:10742000 (Uncharacterized protein); BAC18392.1 (Hypothetical protein); gene:10742002 (Uncharacterized protein); BAC18394.1 (Conserved hypothetical protein); gene:10742004 (Uncharacterized protein); BAC18396.1 (Putative ATP-dependent RNA helicase); BAC18400.1 (Conserved hypothetical protein); BAC18738.1 (Conserved hypothetical protein); gene:10742357 (Putative integral membrane protein); BAC18740.1 (Putative integral membrane protein); gene:10742612 (Uncharacterized protein); recO (DNA repair protein RecO); era (Putative GTP-binding protein); gene:10742616 (Uncharacterized protein); gene:10742618 (Putative phosphate starvation-induced protein PhoH); BAC18998.1 (Conserved hypothetical protein); gene:10742622 (Heme chaperone HemW); BAC19002.1 (Hypothetical protein)
Mixed, incl. CNNM, transmembrane domain, and VIT family: BAC18738.1 (Conserved hypothetical protein); gene:10742357 (Putative integral membrane protein); BAC18740.1 (Putative integral membrane protein); gene:10742612 (Uncharacterized protein); recO (DNA repair protein RecO); era (Putative GTP-binding protein); gene:10742616 (Uncharacterized protein); gene:10742618 (Putative phosphate starvation-induced protein PhoH); BAC18998.1 (Conserved hypothetical protein); gene:10742622 (Heme chaperone HemW); BAC19002.1 (Hypothetical protein)
